Organism: Solanum tuberosum
Source: PotatoCyc table of 20230103 (computationally predicted pathway/genome database)

Reaction steps:
1. L-aspartate + dioxygen => H+ + 2-iminosuccinate + hydrogen peroxide (EC 1.4.3.16)
   enzyme: L-aspartate oxidase, encoded by Soltu.DM.12G021410
2. 2-iminosuccinate + glycerone phosphate => quinolinate + 2 H2O + phosphate (EC 2.5.1.72)
   enzyme: quinolinate synthase, encoded by Soltu.DM.03G025630
3. 5-phospho-α-D-ribose 1-diphosphate + quinolinate + 2 H+ => β-nicotinate D-ribonucleotide + diphosphate + CO2 (EC 2.4.2.19)
   enzyme: quinolinate phosphoribosyltransferase (decarboxylating), encoded by Soltu.DM.05G004780
4. β-nicotinate D-ribonucleotide + ATP + H+ => nicotinate adenine dinucleotide + diphosphate (EC 2.7.7.18)
   enzyme: nicotinate-mononucleotide adenylyltransferase, encoded by Soltu.DM.07G027320
5. ammonium + ATP + nicotinate adenine dinucleotide => H+ + AMP + diphosphate + NAD+ (EC 6.3.1.5)
   no enzyme is linked to this step in the database
6. ATP + nicotinate adenine dinucleotide + L-glutamine + H2O => H+ + L-glutamate + AMP + diphosphate + NAD+ (EC 6.3.5.1)
   enzyme: NAD+ synthetase, glutamine dependent, encoded by Soltu.DM.06G026370, Soltu.DM.08G029770
   follows step 4

Genes (6): Soltu.DM.12G021410, Soltu.DM.03G025630, Soltu.DM.05G004780, Soltu.DM.07G027320, Soltu.DM.06G026370, Soltu.DM.08G029770

This is the pathway NAD de novo biosynthesis I (from aspartate)

Identifier: PYRIDNUCSYN-PWY
Synonyms: nicotinamide adenine dinucleotide biosynthesis
Pathway class: NAD Biosynthesis
Evidence in the reference record: experimental

Summary (from the reference record of this pathway):
General background Nicotinamide adenine dinucleotide (NAD) and its phosphorylated derivative, nicotinamide adenine dinucleotide phosphate (NADP) are two of the most important coenzymes in redox reactions in the cell. Generally, NAD is involved in catabolic reactions, while NADP is involved in anabolic reactions. Because of the positive charge on the nitrogen atom in the nicotinamide ring, the oxidized forms of these compounds are often depicted as NAD+ and NADP+, respectively. Most oxidation reactions in cells are accomplished by the removal of hydrogen atoms. In reactions where NAD or NADP participate, two hydrogen atoms are typically removed from the substrate. During the reduction of NAD+ (or NADP+) the molecule acquires two electrons and one proton, while the second proton is released into the medium. Thus a typical reaction involving NAD is in the form: NAD+ + 2H -> NADH + H+ Additional roles for NAD in the cell have been suggested, including involvement in transcriptional regulation, longevity, and age-associated diseases. In yeast, it has been shown that NAD affects longevity and transcriptional silencing through the regulation of the Sir2p family of NAD-dependent deacetylases [PMID 12648681, 14724176]. NAD is synthesized via two major pathway families in both prokaryotic and eukaryotic systems; the de novo pathway, and the salvage pathway. About this pathway As a general rule, most prokaryotes utilize the aspartate de novo pathway, in which the nicotinate moiety of NAD is synthesized from aspartate [PMID 11153263], while in eukaryotes, the de novo pathway starts with tryptophan [PMID 12062417] (NAD de novo biosynthesis II (from tryptophan)). The first attempt to elucidate a procaryotic pathway to NAD was reported by Ortega and Brown in 1960 [PMID 13731310]. They implicated (incorrectly) glycerol and a dicarboxylic acid as precursors in the synthesis of the pyridine ring of NAD in E. coli. Subsequent work by Chandler et al. [PMID 4321550] established that L-aspartate is the dicarboxylic acid precursor. Suzuki et al., in 1973, established that the three carbon precursor is dihydroxyacetone phosphate (DHAP) and not glycerol [PMID 4351074]. In addition, Andreoli et al demonstrated that quinolinate was a key intermediate in this pathway [PMID 14013029]. Eventually it became clear that quinolinate is indeed a precursor, not only in this pathway, but in all known NAD biosynthetic pathways. In plants: In plants current evidence strongly supports the NAD biosynthetic route from L-aspartate. However, the finding of gene homologs encoding enzymes of the early steps in the kynurenine pathway (NAD de novo biosynthesis II (from tryptophan) in the genome sequence of rice (Oryza sativa) does not rule out this pathway in monocotyledones and remains to be further investigated [PMID 16698895] [PMID 14977569]. The genome of the dicotyledonous plant Arabidopsis thaliana contains homologs to all genes that encode enzymatic steps in the corresponding bacterial pathway (this pathway). Many of those homologous sequences are found in cDNA databases [PMID 14593172] which indicates their transcription and functional role as protein encoding genes. The first reaction is the conversion of L-aspartate to iminoaspartate catalyzed by the L-aspartate oxidase (AO). This enzyme has been partially purified from cotton [PMID 6338879]. The cDNA has also been isolated from Arabidopsis thaliana and its molecular function confirmed through functional complementation of L-aspartate oxidase deficient E. coli mutants (nadB-) [PMID 16698895]. It should be pointed out that the catalyzed reaction differs from the enzyme of the same name, assigned to EC 1.4.3.16, which deaminates L-aspartate forming oxaloacetate and NH3. Comparable to the L-aspartate oxidase of Arabidopsis thaliana the quinolinate synthase (QS) of this plant has been identified using a genomic approach. It could be demonstrated that the recombinant protein complemented quinolinate synthase deficient E. coli mutants (nadA-) as well as the embryo-lethal phenotype of the homozygous allele in Arabidopsis [PMID 16698895]. The third reaction in the early steps of NAD biosynthesis from L-aspartate is catalyzed by quinolinate phosphoribosyltransferase (QPRtase) which has been isolated and characterized from different plants [PMID 4422841] [PMID 11198422] [PMID 16698895]. The enzyme catalyzes the formation of nicotinate mononucleotide (NaMN) the first intermediate that is also a component of the NAD recycling cycle [PMID 16714307]. The activity of the last two enzymes of the pathway, nicotinic-acid mononucleotide adenylyltransferase (NaMN-AT) and NAD synthase (NAD-S) has been determined in tobacco. For Arabidopsis thaliana those enzymes have been shown to exist as homologs in the genome, each of them encoded by a single gene [PMID 16698895] [PMID 14977569] but their biochemical function remains to be confirmed.
